DNA damage response > base excision repair (BER) > uracil repair DNA glycosylase (UNG)
Lotus japonicus, MapMan bin assignment (PLAZA 5.0)

Identifier: 14.5.9
Parent bin: DNA damage response > base excision repair (BER)

Genes assigned to this bin (1):
- Lj3g0017139
